L-lysine biosynthesis VI

Organism: Medicago truncatula
Source: MtruncatulaCyc table of 20230103 (computationally predicted pathway/genome database)

Reaction steps:
1. L-aspartate + ATP => L-aspartyl-4-phosphate + ADP (EC 2.7.2.4; ASPARTATEKIN-RXN)
   enzyme: aspartate kinase, encoded by MtrunA17_Chr3g0121961, MtrunA17_Chr6g0461951, MtrunA17_Chr7g0252051, MtrunA17_Chr8g0377971
2. L-aspartyl-4-phosphate + NADPH + H+ <=> L-aspartate 4-semialdehyde + phosphate + NADP+ (EC 1.2.1.11; ASPARTATE-SEMIALDEHYDE-DEHYDROGENASE-RXN)
   enzyme: aspartate-semialdehyde dehydrogenase, encoded by MtrunA17_Chr8g0392071
3. pyruvate + L-aspartate 4-semialdehyde => (2S,4S)-4-hydroxy-2,3,4,5-tetrahydrodipicolinate + H2O + H+ (EC 4.3.3.7; DIHYDRODIPICSYN-RXN)
   enzyme: 4-hydroxy-tetrahydrodipicolinate synthase, encoded by MtrunA17_Chr1g0195781, MtrunA17_Chr7g0245941, MtrunA17_Chr8g0351581, MtrunA17_Chr8g0351611, MtrunA17_Chr8g0351631, MtrunA17_Chr8g0351641
4. (2S,4S)-4-hydroxy-2,3,4,5-tetrahydrodipicolinate + NAD(P)H + H+ => (S)-2,3,4,5-tetrahydrodipicolinate + NAD(P)+ + H2O (EC 1.17.1.8; RXN-14014)
   enzyme: 4-hydroxy-tetrahydrodipicolinate reductase, encoded by MtrunA17_Chr1g0203761, MtrunA17_Chr8g0347731
5. (S)-2,3,4,5-tetrahydrodipicolinate + L-glutamate + H2O + H+ <=> L,L-diaminopimelate + 2-oxoglutarate (EC 2.6.1.83; RXN-7737)
   enzyme: L,L-diaminopimelate aminotransferase, encoded by MtrunA17_Chr2g0278911, MtrunA17_Chr4g0049271
6. L,L-diaminopimelate => meso-diaminopimelate (EC 5.1.1.7; DIAMINOPIMEPIM-RXN)
   enzyme: diaminopimelate epimerase, encoded by MtrunA17_Chr7g0244401, MtrunA17_Chr7g0263141
7. meso-diaminopimelate + H+ => L-lysine + CO2 (EC 4.1.1.20; DIAMINOPIMDECARB-RXN)
   enzyme: diaminopimelate decarboxylase, encoded by MtrunA17_Chr5g0405861

Genes (18): MtrunA17_Chr3g0121961, MtrunA17_Chr6g0461951, MtrunA17_Chr7g0252051, MtrunA17_Chr8g0377971, MtrunA17_Chr8g0392071, MtrunA17_Chr1g0195781, MtrunA17_Chr7g0245941, MtrunA17_Chr8g0351581, MtrunA17_Chr8g0351611, MtrunA17_Chr8g0351631, MtrunA17_Chr8g0351641, MtrunA17_Chr1g0203761, MtrunA17_Chr8g0347731, MtrunA17_Chr2g0278911, MtrunA17_Chr4g0049271, MtrunA17_Chr7g0244401, MtrunA17_Chr7g0263141, MtrunA17_Chr5g0405861

Identifier: PWY-5097
Pathway class: L-lysine Biosynthesis
Part of: superpathway of L-lysine, L-threonine and L-methionine biosynthesis II
Evidence in the reference record: computational

Summary (from the reference record of this pathway):
Lysine biosynthesis in plants was thought to be identical to the prokaryotic DAP (diaminopimelate) pathway that uses N-succinylated intermediates [PMID 15652176] (See L-lysine biosynthesis I in MetaCyc). However the Arabidopsis genome does not contain a tetrahydrodipicolinate succinylase homolog catalyzing reaction EC 2.3.1.117. Further more, the Arabidopsis homologs of N-succinyldiaminopimelate-aminotransferase and N-succinyl-L-diaminopimelate desuccinylase, catalyzing the consequent steps 2.6.1.17 and 3.5.1.18, respectively, are not likely to function in lysine biosynthesis[PMID 15652176]. It suggested that plants may synthesize lysine via an enzyme that by pass the three reactions by directly converting tetrahydrodipicolinate to L,L-diaminopimelate. An recent article by Hudson and colleagues [PMID 16361515] indeed demonstrated that Arabidopsis has an functional L,L-diaminopimelate aminotransferase that fulfills the catalytic activity. In addition, this enzymatic activity was detected in several other plant species including soybean, spinach, and moss (P. patens) [PMID 16361515]. The Arabidopsis enzyme catalyzes a reversible reaction. Although the forward reaction towards lysine biosynthesis is unfavorable, the enzyme was shown to be involved in lysine biosynthesis under physiological conditions by functional complementation of the E.coli lysine biosynthesis double mutant of dapD and dapE. The first committed enzyme of lysine biosynthesis, dihydrodipicolinate synthase, is feedback regulated by lysine[PMID 8000011]. Its catalyzed reaction is the rate-limiting step for lysine biosynthesis. L,L-diaminopimelate aminotransferase may impose another regulation point of lysine biosynthesis. Using maize cultured embryo cells, it was shown that the overall rate of lysine synthesis is in the same range of the forward reaction catalyzed by L,L-diaminopimelate aminotransferase [PMID 16361515]. Lysine biosynthesis occurs within chloroplasts. No evidence exists for extra plastidic location of the pathway [PMID 15652176]. General Background Several pathways have been recognized in bacteria, most algae, fungi and higher plants for the biosynthesis of lysine. They are divided into two groups - the diaminopimelate (DAP) pathways, and the L-2-aminoadipate (AAA) pathways. In the pathways that belong to the DAP group, lysine is produced from aspartate (along with methionine, threonine and isoleucine). All of these pathways share the upper segments, which include the four steps required for conversion of L-aspartate to (S)-2,3,4,5-tetrahydrodipicolinate. They also share the last step, which is the conversion of the intermediate meso-diaminopimelate (D,L-DAP, or meso-DAP) to lysine. However, these pathways differ in the routes leading from (S)-2,3,4,5-tetrahydrodipicolinate to meso-diaminopimelate. The four variations include: (I) the succinylase variant (see L-lysine biosynthesis I), which involves succinylated intermediates. In this route (S)-2,3,4,5-tetrahydrodipicolinate is coverted to meso-diaminopimelate in four enzymatic steps. (II) the acetylase variant (see L-lysine biosynthesis II), which involves acetylated intermediates. This route also involves four enzymatic steps for the conversion of (S)-2,3,4,5-tetrahydrodipicolinate to meso-diaminopimelate. (III) the dehydrogenase variant (see L-lysine biosynthesis III), in which (S)-2,3,4,5-tetrahydrodipicolinate is converted to meso-diaminopimelate in a single enzymatic step. (IV) the diaminopimelate-aminotransferase variant (see L-lysine biosynthesis VI), in which (S)-2,3,4,5-tetrahydrodipicolinate is converted to meso-diaminopimelate in two steps. (VI) the L,L-diaminopimelate aminotransferase variant (this pathway), in which (S)-2,3,4,5-tetrahydrodipicolinate is converted to L,L-diaminopimelate in a single step. In addition to lysine, the pathways in this group also produce meso-DAP, which is an important metabolite on its own (for example, as a constituent of bacterial cell wall peptidoglycan). The two other pathways belong to the L-2-aminoadipate group. They are found in organisms that have no requirement for meso-DAP, as it is not a component of their cell walls. These pathways also share the first segments, leading to the synthesis of the intermediate α-aminoadipate. However, in yeast and fungi, as well as Euglena, the pathway continues with the key enzyme α-aminoadipate reductase, leading to the intermediate saccharopine (see L-lysine biosynthesis IV), while in prokaryotes the pathway continues in a path similar to bacterial arginine biosynthesis (see L-lysine biosynthesis V). Most of the bacteria which have been investigated in detail appear to utilize only one of these pathways [PMID 1906065]. A few exceptions include Paenibacillus macerans, in which variants (II) and (III) seem to coexist, and Corynebacterium glutamicum, in which variant (I) and (III) coexist [PMID 1906065]. Lysine is one of the 10 essential amino acids that mammals are unable to synthesize, and must therefore acquire in their diets.
